Gut microbiome atlas model msp_1029: Nitrogen metabolism
Organism: unclassified Clostridiales 5 (metagenomic species pangenome msp_1029)
3 reactions.
The model file names no subsystems; reactions are grouped by the subsystem or pathway that their identifiers have in BiGG, VMH, KEGG or MetaCyc, so a group may be only a fragment of its pathway.

1. ethylnitronate:oxygen 2-oxidoreductase (nitrite-forming) (rxn14250), EC 1.13.12.16
   O2 + FMNH2 + Ethylnitronate => H2O + FMN + Acetaldehyde + Nitrite  (cytosol)

2. Ferrocytochrome-c:oxygen oxidoreductase (rxn00567), EC 1.7.2.1
   2 H+ + Nitrite + Cytochrome c2+ => H2O + Cytochrome c3+ + NO  (cytosol)

3. ammonia:ferricytochrome-c oxidoreductase (rxn03978), EC 1.7.2.2
   2 H2O + NH3 + 6 Cytochrome c3+ => 8 H+ + Nitrite + 6 Cytochrome c2+  (cytosol)